Organism: Paraburkholderia panacisoli. Proteins placed by automatic annotation (unreviewed entries).

Sub-pathway: (S)-dihydroorotate from bicarbonate
Step 1 of 3: carbamoyl-phosphate synthase (glutamine-hydrolyzing) (EC 6.3.5.5); glutaminase (EC 3.5.1.2). Genes: carA (FVF58_34365, A0A5B0GL13)
  hydrogencarbonate + L-glutamine + 2 ATP + H2O = carbamoyl phosphate + L-glutamate + 2 ADP + phosphate + 2 H(+) [RHEA:18633]
  L-glutamine + H2O = L-glutamate + NH4(+) [RHEA:15889]
Step 1 of 3: carbamoyl-phosphate synthase (glutamine-hydrolyzing) (EC 6.3.5.5); carbamoyl-phosphate synthase (ammonia) (EC 6.3.4.16). Genes: carB (FVF58_34370, A0A5B0GKI4)
  hydrogencarbonate + L-glutamine + 2 ATP + H2O = carbamoyl phosphate + L-glutamate + 2 ADP + phosphate + 2 H(+) [RHEA:18633]
  hydrogencarbonate + NH4(+) + 2 ATP = carbamoyl phosphate + 2 ADP + phosphate + 2 H(+) [RHEA:18029]
Step 2 of 3: aspartate carbamoyltransferase (EC 2.1.3.2). Genes: pyrB (FVF58_37275, A0A5B0GJB3), FVF58_09760 (A0A5B0HCR9)
  carbamoyl phosphate + L-aspartate = N-carbamoyl-L-aspartate + phosphate + H(+) [RHEA:20013]
Step 3 of 3: dihydroorotase (EC 3.5.2.3). Genes: pyrC (FVF58_29780, A0A5B0GQQ7)
  (S)-dihydroorotate + H2O = N-carbamoyl-L-aspartate + H(+) [RHEA:24296]

Sub-pathway: orotate from (S)-dihydroorotate (quinone route)
Step 1 of 1: dihydroorotate dehydrogenase (quinone) (EC 1.3.5.2). Genes: pyrD (FVF58_40280, A0A5B0GAV4)
  (S)-dihydroorotate + a quinone = orotate + a quinol [RHEA:30187]

Sub-pathway: UMP from orotate
Step 1 of 2: orotate phosphoribosyltransferase (EC 2.4.2.10). Genes: pyrE (FVF58_48455, A0A5B0G4I7)
  orotidine 5'-phosphate + diphosphate = orotate + 5-phospho-alpha-D-ribose 1-diphosphate [RHEA:10380]
Step 2 of 2: orotidine-5'-phosphate decarboxylase (EC 4.1.1.23). Genes: pyrF (FVF58_29985, A0A5B0GNP7)
  orotidine 5'-phosphate + H(+) = UMP + CO2 [RHEA:11596]

Not placed at a step:
Member. Genes: pyrD (FVF58_36305, A0A5B0GJD9)
  (S)-dihydroorotate + A = orotate + AH2 [RHEA:18073]

Pathway: UMP biosynthesis via de novo pathway (pyrimidine metabolism) in Paraburkholderia panacisoli.
